Organism: Manihot esculenta
Source: MapMan bin assignment (MapMan store resource 540)

Genes assigned to this bin (3):
- LOC110617487 (ABC transporter A family member 7)
- LOC110617520 (ABC transporter A family member 2)
- LOC110621937 (ABC transporter A family member 1)

MapMan bin: Solute transport > primary active transport > ABC superfamily > ABC2 family > subfamily ABCA transporter
Identifier: 24.1.3.2.1
Parent bin: Solute transport > primary active transport > ABC superfamily > ABC2 family
